MapMan bin: Protein homeostasis > ubiquitin-proteasome system > N-degron pathways > Ac/N-degron pathway
Species: Eragrostis curvula
Database: MapMan bin assignment (PLAZA 5.0)
Identifier: 19.2.1.1
Parent bin: Protein homeostasis > ubiquitin-proteasome system > N-degron pathways
Child terms with annotated genes: Protein homeostasis > ubiquitin-proteasome system > N-degron pathways > Ac/N-degron pathway > Doa10 E3 ubiquitin ligase complex (4)

Protein homeostasis > ubiquitin-proteasome system > N-degron pathways > Ac/N-degron pathway > Doa10 E3 ubiquitin ligase complex (4):
EJB05_06910 EJB05_10362 EJB05_41666 EJB05_45872
